Organism: Mus musculus (translated from human by orthology)
Evidence: text mining, prediction, high-throughput screens or automatic expansion of pathway diagrams; not curated as such by hand

Text-mined or predicted regulation:
1. Transcription factors without a cited paper, each regulates transcription of [this gene product]: Arid2, Cebpb, Hmgn3, Meis2, Nanog, Sox9, Tcf7, Zc3h8, Zhx2 [ReMap, DoRothEA confidence D]; Atf1 [HOCOMOCO, ReMap, DoRothEA confidence C]; Cebpa [PAZAR, ReMap, DoRothEA confidence B]; Ctcf, E2f1, E2f4, Egr1, Foxa1, Gata3, Hnf4a, Prdm14, Spi1 [PAZAR, DoRothEA confidence D]; Fos, Tfap2c [HOCOMOCO, PAZAR, DoRothEA confidence C]; Mitf [ARACNe-GTEx, PAZAR, DoRothEA confidence D]; Tcf4 [ENCODE-proximal, ReMap, DoRothEA confidence D]; Tp53 [RegNetwork, TRED, DoRothEA confidence D]

Target: Cdc14b
Identifier: Q6PFY9
Protein name: Dual specificity protein phosphatase CDC14B